EMBL GEMs Stappia indica SBBC 49: Transport, extracellular
Organism: Stappia indica SBBC 49
17 reactions and 16 genes.
The model file names no subsystems; reactions are grouped by the subsystem or pathway that their identifiers have in BiGG, VMH, KEGG or MetaCyc, so a group may be only a fragment of its pathway.

- Acetoacetate [extracellular space] + H+ [extracellular space] <=> Acetoacetate [cytosol] + H+ [cytosol]. Acetoacetate transport via proton symport, encoded by WP_067215872.1.
- Acetaldehyde [extracellular space] <=> Acetaldehyde [cytosol]. Acetaldehyde reversible transport, spontaneous (no gene).
- L-Alanine [extracellular space] + H+ [extracellular space] <=> L-Alanine [cytosol] + H+ [cytosol]. L alanine reversible transport via proton symport, encoded by WP_067222935.1.
- L-Arginine [extracellular space] + H+ [extracellular space] => L-Arginine [cytosol] + H+ [cytosol]. L arganine reversible transport via proton symport, encoded by WP_067219170.1.
- Butyrate (n-C4:0) [extracellular space] + H+ [extracellular space] <=> Butyrate (n-C4:0) [cytosol] + H+ [cytosol]. Butyrate transport via proton symport, reversible, encoded by WP_067215872.1.
- CO2 [extracellular space] <=> CO2 [cytosol]. CO2 transporter via diffusion, spontaneous (no gene).
- Ethanolamine [extracellular space] <=> Ethanolamine [cytosol]. Ethanolamine transport via diffusion  extracellular, no gene assigned.
- Glycerol [cytosol] <=> Glycerol [extracellular space]. Glycerol transport via channel, encoded by WP_067216105.1.
- H2O [extracellular space] <=> H2O [cytosol]. H2O transport via diffusion, spontaneous (no gene).
- Hydrogen sulfide [extracellular space] <=> Hydrogen sulfide [cytosol]. H2St, spontaneous (no gene).
- H+ [extracellular space] + Potassium [extracellular space] => H+ [cytosol] + Potassium [cytosol]. Potassium reversible transport  via proton symport, encoded by WP_067218218.1 or WP_067221786.1.
- Sodium [cytosol] + H+ [extracellular space] => H+ [cytosol] + Sodium [extracellular space]. Sodium proton antiporter  HNA is 11, encoded by WP_067221901.1 or WP_067221903.1 or WP_067221904.1 or WP_067221906.1 or WP_067221908.1 or WP_067221909.1 or WP_067221911.1.
- Ammonium [extracellular space] <=> Ammonium [cytosol]. Ammonia reversible transport, encoded by WP_067224440.1 (can also be spontaneous).
- O2 [extracellular space] <=> O2 [cytosol]. O2 transport  diffusion, spontaneous (no gene).
- H+ [extracellular space] + Phosphate [extracellular space] <=> H+ [cytosol] + Phosphate [cytosol]. Phosphate reversible transport via symport, encoded by WP_067221806.1.
- Pyridoxine [extracellular space] <=> Pyridoxine [cytosol]. Pyridoxine transport via diffusion, no gene assigned.
- 2 Sodium [extracellular space] + Sulfate [extracellular space] => 2 Sodium [cytosol] + Sulfate [cytosol]. SO4t4 2, encoded by WP_083206438.1.